# Tyrosine metabolism - Vagococcus fluvialis
KEGG pathway vfv00350
Organism: Vagococcus fluvialis (Prokaryotes > Bacteria > Bacilli > Vagococcus)
Derived from the reference map by orthology, which does not show that the pathway is active here.
Class: Metabolism > Amino acid metabolism

[Reactions]
L-Tyrosine <=> 3-(4-Hydroxyphenyl)pyruvate. L-Tyrosine + 2-Oxoglutarate <=> 3-(4-Hydroxyphenyl)pyruvate + L-Glutamate (R00734, EC 2.6.1.9). Catalysed by histidinol-phosphate aminotransferase: hisC (K5K99_08520).
3,4-Dihydroxyphenylethyleneglycol <=> 3,4-Dihydroxymandelaldehyde. 3,4-Dihydroxyphenylethyleneglycol + NAD+ <=> 3,4-Dihydroxymandelaldehyde + NADH + H+ (R04880, EC 1.1.1.1). Catalysed by acetaldehyde dehydrogenase / alcohol dehydrogenase: adhE (K5K99_00690).

[Other genes on the map]
tdc (K5K99_04370): tyrosine decarboxylase [K22330; EC 4.1.1.25]
